# Folate biosynthesis - Paraburkholderia acidiphila
KEGG pathway pacp00790
Organism: Paraburkholderia acidiphila (Prokaryotes > Bacteria > Betaproteobacteria > Paraburkholderia)
The steps and any description are KEGG's general ones. This genome's genes are matched to them by orthology.
Class: Metabolism > Metabolism of cofactors and vitamins

[Tetrahydrofolate biosynthesis, GTP => THF (module M00126, complete in this genome)]
1. GTP => Formamidopyrimidine nucleoside triphosphate. GTP + H2O <=> Formamidopyrimidine nucleoside triphosphate (R00428, EC 3.5.4.16). Catalysed by GTP cyclohydrolase IA: folE (FAZ97_17955); GTP cyclohydrolase IB: FAZ97_21950.
2. Formamidopyrimidine nucleoside triphosphate => 2,5-Diaminopyrimidine nucleoside triphosphate. Formamidopyrimidine nucleoside triphosphate + H2O <=> 2,5-Diaminopyrimidine nucleoside triphosphate + Formate (R05046, EC 3.5.4.16). Catalysed by GTP cyclohydrolase IA: folE; GTP cyclohydrolase IB: FAZ97_21950.
3. 2,5-Diaminopyrimidine nucleoside triphosphate <=> 2,5-Diamino-6-(5'-triphosphoryl-3',4'-trihydroxy-2'-oxopentyl)-amino-4-oxopyrimidine (R05048, EC 3.5.4.16). Catalysed by GTP cyclohydrolase IA: folE; GTP cyclohydrolase IB: FAZ97_21950.
4. 2,5-Diamino-6-(5'-triphosphoryl-3',4'-trihydroxy-2'-oxopentyl)-amino-4-oxopyrimidine => 7,8-Dihydroneopterin 3'-triphosphate. 7,8-Dihydroneopterin 3'-triphosphate + H2O <=> 2,5-Diamino-6-(5'-triphosphoryl-3',4'-trihydroxy-2'-oxopentyl)-amino-4-oxopyrimidine (R04639, EC 3.5.4.16). Catalysed by GTP cyclohydrolase IA: folE; GTP cyclohydrolase IB: FAZ97_21950.
5. 7,8-Dihydroneopterin 3'-triphosphate => Dihydroneopterin phosphate. 7,8-Dihydroneopterin 3'-triphosphate + H2O <=> Dihydroneopterin phosphate + Diphosphate (R04638, EC 3.6.1.67). Catalysed by dihydroneopterin triphosphate diphosphatase: nudB (FAZ97_12030).
6. Dihydroneopterin phosphate => 7,8-Dihydroneopterin. Reaction R04621. No gene is listed for this step.
7. 7,8-Dihydroneopterin => 6-(Hydroxymethyl)-7,8-dihydropterin. 7,8-Dihydroneopterin <=> Glycolaldehyde + 6-(Hydroxymethyl)-7,8-dihydropterin (R03504, EC 4.1.2.25). Catalysed by 7,8-dihydroneopterin aldolase/epimerase/oxygenase: FAZ97_13450, folB (FAZ97_18300), FAZ97_18750.
8. 6-(Hydroxymethyl)-7,8-dihydropterin => 6-Hydroxymethyl-7,8-dihydropterin diphosphate. ATP + 6-(Hydroxymethyl)-7,8-dihydropterin <=> AMP + 6-Hydroxymethyl-7,8-dihydropterin diphosphate (R03503, EC 2.7.6.3). Catalysed by 2-amino-4-hydroxy-6-hydroxymethyldihydropteridine diphosphokinase: folK (FAZ97_02540).
9. From the product of step 7: 6-(Hydroxymethyl)-7,8-dihydropterin => Dihydropteroate. 6-(Hydroxymethyl)-7,8-dihydropterin + 4-Aminobenzoate <=> Dihydropteroate + H2O (R03066, EC 2.5.1.15). Catalysed by dihydropteroate synthase: folP (FAZ97_09465).
10. From the product of step 8: 6-Hydroxymethyl-7,8-dihydropterin diphosphate => Dihydropteroate. 6-Hydroxymethyl-7,8-dihydropterin diphosphate + 4-Aminobenzoate <=> Diphosphate + Dihydropteroate (R03067, EC 2.5.1.15). Catalysed by dihydropteroate synthase: folP.
11. Dihydropteroate => Dihydrofolate. ATP + Dihydropteroate + L-Glutamate <=> ADP + Orthophosphate + Dihydrofolate (R02237, EC 6.3.2.12, 6.3.2.17). Catalysed by dihydrofolate synthase / folylpolyglutamate synthase: folC (FAZ97_22225).
12. Dihydrofolate <=> Tetrahydrofolate. Tetrahydrofolate + NAD+ <=> Dihydrofolate + NADH + H+ (R00936, EC 1.5.1.3). Catalysed by dihydrofolate reductase: FAZ97_10055. Alternatively: Tetrahydrofolate + NADP+ <=> Dihydrofolate + NADPH + H+ (R00939, EC 1.5.1.3). Catalysed by dihydrofolate reductase: FAZ97_10055.

[PreQ1 biosynthesis, GTP => 7-Aminomethyl-7-deazaguanine (module M00988, complete in this genome)]
1. GTP => Formamidopyrimidine nucleoside triphosphate. Reaction R00428 (folE, FAZ97_21950), as in step 1 of module M00126.
2. Formamidopyrimidine nucleoside triphosphate => 2,5-Diaminopyrimidine nucleoside triphosphate. Reaction R05046 (folE, FAZ97_21950), as in step 2 of module M00126.
3. 2,5-Diaminopyrimidine nucleoside triphosphate => 2,5-Diamino-6-(5'-triphosphoryl-3',4'-trihydroxy-2'-oxopentyl)-amino-4-oxopyrimidine. Reaction R05048 (folE, FAZ97_21950), as in step 3 of module M00126.
4. 2,5-Diamino-6-(5'-triphosphoryl-3',4'-trihydroxy-2'-oxopentyl)-amino-4-oxopyrimidine => 7,8-Dihydroneopterin 3'-triphosphate. Reaction R04639 (folE, FAZ97_21950), as in step 4 of module M00126.
5. 7,8-Dihydroneopterin 3'-triphosphate => 6-Carboxy-5,6,7,8-tetrahydropterin. 7,8-Dihydroneopterin 3'-triphosphate + H2O <=> 6-Carboxy-5,6,7,8-tetrahydropterin + Acetaldehyde + Triphosphate (R09959, EC 4.1.2.50). Catalysed by 6-pyruvoyltetrahydropterin/6-carboxytetrahydropterin synthase: queD (FAZ97_00205).
6. 6-Carboxy-5,6,7,8-tetrahydropterin => 7-Carboxy-7-carbaguanine. 6-Carboxy-5,6,7,8-tetrahydropterin <=> 7-Carboxy-7-carbaguanine + Ammonia (R10002, EC 4.3.99.3). Catalysed by 7-carboxy-7-deazaguanine synthase: queE (FAZ97_00200).
7. 7-Carboxy-7-carbaguanine => 7-Cyano-7-carbaguanine. 2 ATP + Ammonia + 7-Carboxy-7-carbaguanine <=> 2 AMP + 2 Diphosphate + 7-Cyano-7-carbaguanine (R09978, EC 6.3.4.20). Catalysed by 7-cyano-7-deazaguanine synthase: queC (FAZ97_00195).
8. 7-Cyano-7-carbaguanine => 7-Aminomethyl-7-carbaguanine. 7-Aminomethyl-7-carbaguanine + 2 NADP+ <=> 7-Cyano-7-carbaguanine + 2 NADPH + 2 H+ (R07605, EC 1.7.1.13). Catalysed by 7-cyano-7-deazaguanine reductase: queF (FAZ97_12100).

[Molybdenum cofactor biosynthesis, GTP => molybdenum cofactor (module M00880, complete in this genome)]
1. GTP => (8S)-3',8-Cyclo-7,8-dihydroguanosine 5'-triphosphate. GTP + S-Adenosyl-L-methionine + Reduced acceptor <=> (8S)-3',8-Cyclo-7,8-dihydroguanosine 5'-triphosphate + 5'-Deoxyadenosine + L-Methionine + Acceptor (R09394, EC 4.1.99.22). Catalysed by GTP 3',8-cyclase: moaA (FAZ97_09845).
2. (8S)-3',8-Cyclo-7,8-dihydroguanosine 5'-triphosphate => Precursor Z. (8S)-3',8-Cyclo-7,8-dihydroguanosine 5'-triphosphate + H2O <=> Precursor Z + Diphosphate (R11372, EC 4.6.1.17). Catalysed by cyclic pyranopterin monophosphate synthase: moaC (FAZ97_11640).
3. Precursor Z => Molybdopterin. Precursor Z + 2 Thiocarboxy-[sulfur-carrier protein] <=> Molybdopterin + 2 Sulfur-carrier protein (R09395, EC 2.8.1.12). Catalysed by molybdopterin synthase catalytic subunit: FAZ97_07640.
4. Molybdopterin => Adenylated molybdopterin. ATP + Molybdopterin <=> Diphosphate + Adenylated molybdopterin (R09726, EC 2.7.7.75). Catalysed by molybdopterin adenylyltransferase: FAZ97_10070.
5. Adenylated molybdopterin => Molybdoenzyme molybdenum cofactor. Adenylated molybdopterin + Molybdate <=> Molybdoenzyme molybdenum cofactor + AMP + H2O (R09735, EC 2.10.1.1). Catalysed by molybdopterin molybdotransferase: FAZ97_07650, FAZ97_09855.

[Further reactions]
GTP => 2,5-Diamino-6-(5-phospho-D-ribosylamino)pyrimidin-4(3H)-one. GTP + 4 H2O <=> Formate + 2,5-Diamino-6-(5-phospho-D-ribosylamino)pyrimidin-4(3H)-one + 2 Orthophosphate (R00425, EC 3.5.4.25). Catalysed by GTP cyclohydrolase II: ribA (FAZ97_16355); 3,4-dihydroxy 2-butanone 4-phosphate synthase / GTP cyclohydrolase II: ribB (FAZ97_10785).
7,8-Dihydroneopterin 3'-triphosphate => 6-Pyruvoyltetrahydropterin. 7,8-Dihydroneopterin 3'-triphosphate <=> 6-Pyruvoyltetrahydropterin + Triphosphate (R04286, EC 4.2.3.12). Catalysed by 6-pyruvoyltetrahydropterin/6-carboxytetrahydropterin synthase: queD.
7,8-Dihydroneopterin => 7,8-Dihydroxanthopterin. 7,8-Dihydroneopterin + Oxygen <=> 7,8-Dihydroxanthopterin + Formate + Glycolaldehyde (R11037, EC 1.13.11.81). Catalysed by 7,8-dihydroneopterin aldolase/epimerase/oxygenase: FAZ97_13450, folB, FAZ97_18750.
7,8-Dihydroneopterin <=> 7,8-Dihydromonapterin (R11073, EC 5.1.99.8). Catalysed by 7,8-dihydroneopterin aldolase/epimerase/oxygenase: FAZ97_13450, folB, FAZ97_18750.
Dihydrofolate <=> Folate. Dihydrofolate + NAD+ <=> Folate + NADH + H+ (R02235, EC 1.5.1.3). Catalysed by dihydrofolate reductase: FAZ97_10055.
Folate => Tetrahydrofolate. Tetrahydrofolate + 2 NAD+ <=> Folate + 2 NADH + 2 H+ (R00937, EC 1.5.1.3). Catalysed by dihydrofolate reductase: FAZ97_10055.
Tetrahydrofolate <=> THF-L-glutamate. ATP + Tetrahydrofolate + L-Glutamate <=> ADP + Orthophosphate + THF-L-glutamate (R00942, EC 6.3.2.17). Catalysed by dihydrofolate synthase / folylpolyglutamate synthase: folC.
Folate => Tetrahydrofolate. Tetrahydrofolate + 2 NADP+ <=> Folate + 2 NADPH + 2 H+ (R00940, EC 1.5.1.3). Catalysed by dihydrofolate reductase: FAZ97_10055.
Dihydrofolate <=> Folate. Dihydrofolate + NADP+ <=> Folate + NADPH + H+ (R02236, EC 1.5.1.3). Catalysed by dihydrofolate reductase: FAZ97_10055.
Tetrahydrobiopterin => 4a-Hydroxytetrahydrobiopterin. L-Phenylalanine + Tetrahydrobiopterin + Oxygen <=> L-Tyrosine + 4a-Hydroxytetrahydrobiopterin (R07211, EC 1.14.16.1). Catalysed by phenylalanine-4-hydroxylase: FAZ97_14220.
4a-Hydroxytetrahydrobiopterin => Dihydrobiopterin. 4a-Hydroxytetrahydrobiopterin <=> Dihydrobiopterin + H2O (R04734, EC 4.2.1.96). Catalysed by 4a-hydroxytetrahydrobiopterin dehydratase: FAZ97_14225.
7,8-Dihydrobiopterin => Tetrahydrobiopterin. Tetrahydrobiopterin + NADP+ <=> 7,8-Dihydrobiopterin + NADPH + H+ (R11765, EC 1.5.1.3). Catalysed by dihydrofolate reductase: FAZ97_10055.
Molybdoenzyme molybdenum cofactor => Guanylyl molybdenum cofactor. Molybdoenzyme molybdenum cofactor + GTP <=> Guanylyl molybdenum cofactor + Diphosphate (R11581, EC 2.7.7.77). Catalysed by molybdenum cofactor guanylyltransferase: mobA (FAZ97_09850).
Molybdoenzyme molybdenum cofactor => Cytidylyl molybdenum cofactor. Molybdoenzyme molybdenum cofactor + CTP <=> Cytidylyl molybdenum cofactor + Diphosphate (R11582, EC 2.7.7.76). Catalysed by molybdenum cofactor cytidylyltransferase: FAZ97_15230.
Chorismate => 4-Amino-4-deoxychorismate. Chorismate + L-Glutamine <=> 4-Amino-4-deoxychorismate + L-Glutamate (R01716, EC 2.6.1.85). Catalysed by para-aminobenzoate synthetase / 4-amino-4-deoxychorismate lyase: pabB (FAZ97_02525).
4-Amino-4-deoxychorismate => 4-Aminobenzoate. 4-Amino-4-deoxychorismate <=> 4-Aminobenzoate + Pyruvate (R05553, EC 4.1.3.38). Catalysed by para-aminobenzoate synthetase / 4-amino-4-deoxychorismate lyase: pabB.
THF-polyglutamate <=> THF-polyglutamate. ATP + THF-polyglutamate(n) + L-Glutamate <=> ADP + Orthophosphate + THF-polyglutamate(n+1) (R04241, EC 6.3.2.17). Catalysed by dihydrofolate synthase / folylpolyglutamate synthase: folC.

[Other genes on the map]
FAZ97_28400: NTP transferase domain-containing protein

[Modules complete in this genome]
Tetrahydrofolate biosynthesis, GTP => THF (M00126)
Molybdenum cofactor biosynthesis, GTP => molybdenum cofactor (M00880)
PreQ1 biosynthesis, GTP => 7-Aminomethyl-7-deazaguanine (M00988)
